Clusters of the STRING functional association network
Organism: Citrus x clementina

Mostly uncharacterized, incl. Tapetum determinant 1, and Seed morphogenesis: V4S1C6_9ROSI, V4SE99_9ROSI, V4SHP5_9ROSI, V4SJK6_9ROSI, V4SRM8_9ROSI, V4SV41_9ROSI, V4SV68_9ROSI, V4SWI3_9ROSI, V4SXB9_9ROSI, V4SYF0_9ROSI, V4T8J2_9ROSI, V4TA75_9ROSI, V4TBS8_9ROSI, V4TH84_9ROSI, V4TJ37_9ROSI, V4TL59_9ROSI, V4TWF0_9ROSI, V4TWW2_9ROSI, V4U7N6_9ROSI, V4U8R2_9ROSI, V4UAF0_9ROSI, V4UAY4_9ROSI, V4UFB1_9ROSI, V4UXJ9_9ROSI, V4VMU4_9ROSI, V4VXH4_9ROSI, V4W1F6_9ROSI
Mixed, incl. Tapetum determinant 1, and Seed morphogenesis: V4S1C6_9ROSI, V4SE99_9ROSI, V4SHP5_9ROSI, V4SV41_9ROSI, V4SV68_9ROSI, V4SWI3_9ROSI, V4T8J2_9ROSI, V4TA75_9ROSI, V4TH84_9ROSI, V4TJ37_9ROSI, V4TL59_9ROSI, V4TWF0_9ROSI, V4TWW2_9ROSI, V4U7N6_9ROSI, V4U8R2_9ROSI, V4UAF0_9ROSI, V4UAY4_9ROSI, V4UXJ9_9ROSI, V4VMU4_9ROSI, V4W1F6_9ROSI
Mixed, incl. Tapetum determinant 1, and Seed morphogenesis: V4S1C6_9ROSI, V4SV41_9ROSI, V4SV68_9ROSI, V4T8J2_9ROSI, V4TH84_9ROSI, V4TJ37_9ROSI, V4TL59_9ROSI, V4U8R2_9ROSI, V4UAF0_9ROSI, V4UXJ9_9ROSI, V4VMU4_9ROSI, V4W1F6_9ROSI
Mixed, incl. Seed morphogenesis, and Tapetum determinant 1: V4S1C6_9ROSI, V4SV41_9ROSI, V4SV68_9ROSI, V4TH84_9ROSI, V4U8R2_9ROSI, V4UAF0_9ROSI
Mixed, incl. Pre-mRNA-processing factor 17, and Saf4/Yju2 protein: V4SNE3_9ROSI, V4T3L1_9ROSI, V4TTZ8_9ROSI, V4VP91_9ROSI, V4W8Z3_9ROSI
Mixed, incl. Oleosin, and Tapetum determinant 1: V4T8J2_9ROSI, V4TJ37_9ROSI, V4TL59_9ROSI, V4VMU4_9ROSI, V4W1F6_9ROSI
Mixed, incl. Tapetum determinant 1, and Acetyltransferase (GNAT) family: V4SE99_9ROSI, V4SHP5_9ROSI, V4SWI3_9ROSI, V4TA75_9ROSI, V4TWF0_9ROSI, V4U7N6_9ROSI, V4UAY4_9ROSI
Mixed, incl. Protein of unknown function DUF2045, and Protein ENHANCED DISEASE RESISTANCE 2-like: V4SJK6_9ROSI, V4SRM8_9ROSI, V4SXB9_9ROSI, V4SYF0_9ROSI, V4TBS8_9ROSI, V4UFB1_9ROSI, V4VXH4_9ROSI
Mixed, incl. ATPase family AAA domain-containing protein 3, N-terminal, and Root cap: V4SBF1_9ROSI, V4SHJ4_9ROSI, V4T6Y5_9ROSI, V4U1C7_9ROSI, V4UAD1_9ROSI, V4UB77_9ROSI, V4VB96_9ROSI
Mixed, incl. snRNA-activating protein complex subunit 1, and Regulatory protein NPR: V4RPW4_9ROSI, V4S8C1_9ROSI, V4SBL6_9ROSI, V4SBS8_9ROSI, V4SFV8_9ROSI, V4SNJ8_9ROSI, V4SXX1_9ROSI, V4T0Z2_9ROSI, V4T2V6_9ROSI, V4TAQ6_9ROSI, V4TH10_9ROSI, V4TKL6_9ROSI, V4TKM4_9ROSI, V4TKM5_9ROSI, V4UBK1_9ROSI, V4UZW9_9ROSI
Mixed, incl. snRNA-activating protein complex subunit 1, and Regulatory protein NPR: V4RPW4_9ROSI, V4S8C1_9ROSI, V4SNJ8_9ROSI, V4SXX1_9ROSI, V4T0Z2_9ROSI, V4TAQ6_9ROSI, V4TH10_9ROSI, V4TKL6_9ROSI, V4TKM4_9ROSI, V4TKM5_9ROSI, V4UZW9_9ROSI
Mixed, incl. snRNA-activating protein complex subunit 1, and Regulatory protein NPR: V4RPW4_9ROSI, V4SXX1_9ROSI, V4T0Z2_9ROSI, V4TAQ6_9ROSI, V4TKM4_9ROSI, V4UZW9_9ROSI
Mixed, incl. snRNA-activating protein complex subunit 1, and Domain of unknown function (DUF3420): V4S8C1_9ROSI, V4SNJ8_9ROSI, V4TH10_9ROSI, V4TKL6_9ROSI, V4TKM5_9ROSI
Mixed, incl. Protein kinase C conserved region 1 (C1) domains (Cysteine-rich domains), and Plant peroxidase: V4SBL6_9ROSI, V4SBS8_9ROSI, V4SFV8_9ROSI, V4T2V6_9ROSI, V4UBK1_9ROSI
Mostly uncharacterized, incl. SRC2/BAP, C2 domain, and SPEAR family: V4S490_9ROSI, V4S4T1_9ROSI, V4SEP4_9ROSI, V4SKY0_9ROSI, V4SLE6_9ROSI, V4SMN1_9ROSI, V4T1V0_9ROSI, V4T466_9ROSI, V4T487_9ROSI, V4TDG7_9ROSI, V4U0I4_9ROSI, V4U101_9ROSI, V4UH25_9ROSI, V4UKQ8_9ROSI, V4UKY9_9ROSI, SPEAR1, V4UUZ4_9ROSI, V4VNL4_9ROSI, V4VY68_9ROSI, V4WJ08_9ROSI
Mixed, incl. SRC2/BAP, C2 domain, and SPEAR family: V4S4T1_9ROSI, V4SKY0_9ROSI, V4T1V0_9ROSI, V4T466_9ROSI, V4T487_9ROSI, V4TDG7_9ROSI, V4UH25_9ROSI, SPEAR1, V4UUZ4_9ROSI, V4VNL4_9ROSI, V4VY68_9ROSI
Mixed, incl. Cold-regulated protein 27/28, and BTB/Kelch-associated: V4S4T1_9ROSI, V4T1V0_9ROSI, V4T487_9ROSI, V4UH25_9ROSI, V4UUZ4_9ROSI, V4VNL4_9ROSI
Mixed, incl. Histone H3-K14 acetylation, and Plant pleckstrin homology-like region: V4SEP4_9ROSI, V4SLE6_9ROSI, V4SMN1_9ROSI, V4U0I4_9ROSI, V4WJ08_9ROSI
Mixed, incl. Virus X resistance protein-like, coiled-coil domain, and Uncharacterized protein At4g37920-like: V4SF23_9ROSI, V4SHR1_9ROSI, V4SMA9_9ROSI, V4SQB2_9ROSI, V4STU7_9ROSI, V4SV99_9ROSI, V4SWB7_9ROSI, V4T358_9ROSI, V4T3R9_9ROSI, V4T4T4_9ROSI, V4T4V5_9ROSI, V4T4X2_9ROSI, V4T5Y5_9ROSI, V4T782_9ROSI, V4TAI9_9ROSI, V4TC03_9ROSI, V4TPA2_9ROSI, V4TPH0_9ROSI, V4TR64_9ROSI, V4TTZ1_9ROSI, V4TU61_9ROSI, V4TV59_9ROSI, V4TXM4_9ROSI, V4TZA7_9ROSI, V4TZI7_9ROSI, V4U7S1_9ROSI, V4U8W4_9ROSI, V4UCJ2_9ROSI, V4UGW0_9ROSI, V4UNX0_9ROSI, V4UZ97_9ROSI, V4V4J9_9ROSI, V4VJ37_9ROSI, V4VQJ7_9ROSI, V4VQK0_9ROSI, V4W0B5_9ROSI
Mixed, incl. YggU-like superfamily, and Cyclophilin-RNA interacting protein: V4RXU3_9ROSI, V4SJY0_9ROSI, V4SMG1_9ROSI, V4TDQ2_9ROSI, V4VKT1_9ROSI
Mixed, incl. Virus X resistance protein-like, coiled-coil domain, and Uncharacterized protein At4g37920-like: V4SF23_9ROSI, V4SHR1_9ROSI, V4SQB2_9ROSI, V4STU7_9ROSI, V4SV99_9ROSI, V4SWB7_9ROSI, V4T358_9ROSI, V4T3R9_9ROSI, V4T4T4_9ROSI, V4T4V5_9ROSI, V4T4X2_9ROSI, V4T5Y5_9ROSI, V4T782_9ROSI, V4TAI9_9ROSI, V4TC03_9ROSI, V4TPA2_9ROSI, V4TPH0_9ROSI, V4TR64_9ROSI, V4TTZ1_9ROSI, V4TV59_9ROSI, V4TXM4_9ROSI, V4TZI7_9ROSI, V4U7S1_9ROSI, V4U8W4_9ROSI, V4UCJ2_9ROSI, V4UGW0_9ROSI, V4UNX0_9ROSI, V4V4J9_9ROSI, V4VJ37_9ROSI, V4VQK0_9ROSI, V4W0B5_9ROSI
Mixed, incl. Virus X resistance protein-like, coiled-coil domain, and Regulation of vegetative phase change: V4SF23_9ROSI, V4SHR1_9ROSI, V4STU7_9ROSI, V4SV99_9ROSI, V4SWB7_9ROSI, V4T358_9ROSI, V4T3R9_9ROSI, V4T4T4_9ROSI, V4T4V5_9ROSI, V4T5Y5_9ROSI, V4TAI9_9ROSI, V4TC03_9ROSI, V4TPA2_9ROSI, V4TR64_9ROSI, V4TTZ1_9ROSI, V4TZI7_9ROSI, V4U8W4_9ROSI, V4UNX0_9ROSI, V4VJ37_9ROSI, V4VQK0_9ROSI, V4W0B5_9ROSI
Mostly uncharacterized, incl. Regulation of vegetative phase change, and Transcription factor IND-like: V4SF23_9ROSI, V4SHR1_9ROSI, V4STU7_9ROSI, V4SV99_9ROSI, V4T358_9ROSI, V4T4V5_9ROSI, V4T5Y5_9ROSI, V4TAI9_9ROSI, V4TC03_9ROSI, V4TR64_9ROSI, V4U8W4_9ROSI, V4VJ37_9ROSI, V4W0B5_9ROSI
Mixed, incl. Regulation of vegetative phase change, and Pentatricopeptide repeat-containing protein At1g15510-like: V4SHR1_9ROSI, V4STU7_9ROSI, V4T5Y5_9ROSI, V4TAI9_9ROSI, V4TC03_9ROSI
Mixed, incl. Transcription factor IND-like, and Protein of unknown function DUF1191: V4SF23_9ROSI, V4SV99_9ROSI, V4T358_9ROSI, V4VJ37_9ROSI, V4W0B5_9ROSI
Mixed, incl. Uncharacterized protein At4g37920-like, and Acyl-coenzyme A thioesterase 13: V4SQB2_9ROSI, V4T782_9ROSI, V4TV59_9ROSI, V4U7S1_9ROSI, V4UCJ2_9ROSI, V4V4J9_9ROSI
Mixed, incl. Uncharacterized membrane protein At3g27390-like, and NPH3 family: V4SYH2_9ROSI, V4TRT4_9ROSI, V4UAA6_9ROSI, V4ULA5_9ROSI, V4V2E0_9ROSI
Mixed, incl. MATH/TRAF domain, and FCERI mediated MAPK activation: V4RGF3_9ROSI, V4S1B4_9ROSI, V4SB32_9ROSI, V4SC84_9ROSI, V4SCE3_9ROSI, V4SCW6_9ROSI, V4SFT0_9ROSI, V4SLE5_9ROSI, V4SN53_9ROSI, V4SR31_9ROSI, V4SUS8_9ROSI, V4SV05_9ROSI, V4SWA0_9ROSI, V4SXR4_9ROSI, V4SY33_9ROSI, V4SYU8_9ROSI, V4SYX0_9ROSI, V4T8V4_9ROSI, V4TFB9_9ROSI, V4TII3_9ROSI, V4TLE9_9ROSI, V4TMP4_9ROSI, V4TP13_9ROSI, V4TQ06_9ROSI, V4TRN0_9ROSI, V4TTS4_9ROSI, V4U0R3_9ROSI, V4U3N5_9ROSI, V4U492_9ROSI, V4U6E0_9ROSI, V4U823_9ROSI, V4U8E4_9ROSI, V4UA21_9ROSI, V4UC63_9ROSI, V4UEJ4_9ROSI, V4UJG2_9ROSI, V4UM93_9ROSI, V4UMP2_9ROSI, V4URB3_9ROSI, V4UZX4_9ROSI, V4V2D5_9ROSI, V4VC60_9ROSI, V4VWI9_9ROSI, V4W0G5_9ROSI, V4W2S5_9ROSI, V4WE29_9ROSI, V4WIB4_9ROSI, V4WJB7_9ROSI
Mostly uncharacterized, incl. MATH domain, and FCERI mediated MAPK activation: V4RGF3_9ROSI, V4S1B4_9ROSI, V4SB32_9ROSI, V4SC84_9ROSI, V4SCE3_9ROSI, V4SFT0_9ROSI, V4SLE5_9ROSI, V4SN53_9ROSI, V4SR31_9ROSI, V4SV05_9ROSI, V4SWA0_9ROSI, V4SXR4_9ROSI, V4SYU8_9ROSI, V4SYX0_9ROSI, V4T8V4_9ROSI, V4TFB9_9ROSI, V4TII3_9ROSI, V4TLE9_9ROSI, V4TMP4_9ROSI, V4TTS4_9ROSI, V4U0R3_9ROSI, V4U3N5_9ROSI, V4U823_9ROSI, V4U8E4_9ROSI, V4UC63_9ROSI, V4UEJ4_9ROSI, V4UJG2_9ROSI, V4UM93_9ROSI, V4URB3_9ROSI, V4UZX4_9ROSI, V4V2D5_9ROSI, V4VC60_9ROSI, V4VWI9_9ROSI, V4W0G5_9ROSI, V4W2S5_9ROSI, V4WE29_9ROSI, V4WIB4_9ROSI, V4WJB7_9ROSI
Mixed, incl. MATH domain, and Protein POLAR-like: V4RGF3_9ROSI, V4S1B4_9ROSI, V4SB32_9ROSI, V4SC84_9ROSI, V4SR31_9ROSI, V4SV05_9ROSI, V4SYX0_9ROSI, V4T8V4_9ROSI, V4TFB9_9ROSI, V4TMP4_9ROSI, V4TTS4_9ROSI, V4U0R3_9ROSI, V4U823_9ROSI, V4UEJ4_9ROSI, V4URB3_9ROSI, V4UZX4_9ROSI, V4V2D5_9ROSI, V4VC60_9ROSI, V4VWI9_9ROSI, V4W0G5_9ROSI, V4W2S5_9ROSI
Mixed, incl. MATH domain, and Protein POLAR-like: V4S1B4_9ROSI, V4SB32_9ROSI, V4SR31_9ROSI, V4T8V4_9ROSI, V4TFB9_9ROSI, V4TMP4_9ROSI, V4U0R3_9ROSI, V4UEJ4_9ROSI, V4URB3_9ROSI, V4UZX4_9ROSI, V4VC60_9ROSI, V4W2S5_9ROSI
Mixed, incl. PRKR-interacting protein 1, and Pre-mRNA-splicing factor SLU7: V4RP88_9ROSI, V4RXD4_9ROSI, V4S3V3_9ROSI, V4S8S3_9ROSI, V4TUA7_9ROSI, V4TUW1_9ROSI, V4U1H6_9ROSI, V4U5B3_9ROSI, V4U7D4_9ROSI, V4UJC5_9ROSI, V4UMQ8_9ROSI, V4VBC6_9ROSI
Mixed, incl. Protein POLAR-like, and Multicellular organism growth: V4SR31_9ROSI, V4TMP4_9ROSI, V4UEJ4_9ROSI, V4URB3_9ROSI, V4VC60_9ROSI, V4W2S5_9ROSI
Mixed, incl. Polyketide cyclase / dehydrase and lipid transport, and MATH domain: V4RGF3_9ROSI, V4SV05_9ROSI, V4SYX0_9ROSI, V4TTS4_9ROSI, V4VWI9_9ROSI, V4W0G5_9ROSI
Pre-mRNA-splicing factor SLU7, and PRKR-interacting protein 1: V4S3V3_9ROSI, V4TUA7_9ROSI, V4TUW1_9ROSI, V4U5B3_9ROSI, V4VBC6_9ROSI
Mostly uncharacterized, incl. Cilium, and Protein XRI1: V4SCE3_9ROSI, V4SLE5_9ROSI, V4SWA0_9ROSI, V4TII3_9ROSI, V4TLE9_9ROSI, V4U3N5_9ROSI, V4U8E4_9ROSI, V4UC63_9ROSI, V4UJG2_9ROSI, V4UM93_9ROSI, V4WE29_9ROSI, V4WJB7_9ROSI
Mixed, incl. Cilium, and Protein DYAD/AMEIOTIC 1: V4SLE5_9ROSI, V4SWA0_9ROSI, V4TII3_9ROSI, V4UC63_9ROSI, V4UJG2_9ROSI, V4WJB7_9ROSI
Mixed, incl. Protein XRI1, and Vesicle uncoating: V4SCE3_9ROSI, V4TLE9_9ROSI, V4U3N5_9ROSI, V4U8E4_9ROSI, V4UM93_9ROSI, V4WE29_9ROSI
Mixed, incl. B3 domain-containing transcription factor LEC2-like, and ACT domain-containing protein ACR1-12: V4SY33_9ROSI, V4TQ06_9ROSI, V4TRN0_9ROSI, V4U492_9ROSI, V4U6E0_9ROSI, V4UA21_9ROSI, V4UMP2_9ROSI
Mixed, incl. ADP binding, and B3 DNA binding domain: V4RPM0_9ROSI, V4RZR4_9ROSI, V4S070_9ROSI, V4S085_9ROSI, V4S7Q7_9ROSI, V4SD87_9ROSI, V4SDP1_9ROSI, V4SH65_9ROSI, V4SH92_9ROSI, V4SIN7_9ROSI, V4SIW1_9ROSI, V4SIX4_9ROSI, V4SIY0_9ROSI, V4SJ44_9ROSI, V4SKN4_9ROSI, V4SNS4_9ROSI, V4SNT0_9ROSI, V4SPD1_9ROSI, V4SPM9_9ROSI, V4ST55_9ROSI, V4STJ6_9ROSI, V4STT7_9ROSI, V4SU13_9ROSI, V4SV29_9ROSI, V4SWJ3_9ROSI, V4T1D1_9ROSI, V4TM63_9ROSI, V4TRN4_9ROSI, V4TT05_9ROSI, V4TYK2_9ROSI, V4U097_9ROSI, V4U2M5_9ROSI, V4U5D3_9ROSI, V4U5D7_9ROSI, V4UBL6_9ROSI, V4UGT9_9ROSI, V4ULX0_9ROSI, V4UMU5_9ROSI, V4UMX6_9ROSI, V4W0G0_9ROSI
